Organism: Pseudomonas rhizosphaerae. Proteins placed by automatic annotation (unreviewed entries).

Sub-pathway: (R)-pantoate from 3-methyl-2-oxobutanoate
Step 1 of 2: 3-methyl-2-oxobutanoate hydroxymethyltransferase (EC 2.1.2.11). Genes: panB (LT40_13080, A0A089YRK8)
  (6R)-5,10-methylene-5,6,7,8-tetrahydrofolate + 3-methyl-2-oxobutanoate + H2O = 2-dehydropantoate + (6S)-5,6,7,8-tetrahydrofolate [RHEA:11824]
Step 2 of 2: 2-dehydropantoate 2-reductase (EC 1.1.1.169). Genes: LT40_04165 (A0A089YSH0)
  (R)-pantoate + NADP(+) = 2-dehydropantoate + NADPH + H(+) [RHEA:16233]

Sub-pathway: (R)-pantothenate from (R)-pantoate and beta-alanine
Step 1 of 1: pantoate--beta-alanine ligase (AMP-forming) (EC 6.3.2.1). Genes: panC (LT40_13085, A0A089YWX9)
  (R)-pantoate + beta-alanine + ATP = (R)-pantothenate + AMP + diphosphate + H(+) [RHEA:10912]

Pathway: (R)-pantothenate biosynthesis (cofactor biosynthesis) in Pseudomonas rhizosphaerae.
